Nitrate reduction (assimilation) in Pandoraea nosoerga

Class: Nitrogen metabolism. Proteins placed by automatic annotation (unreviewed entries).

Other members. Genes: PNO31109_03194 (A0A5E4WEN1)
